PpGpp biosynthesis in Pilibacter termitis

Class: Purine metabolism. Proteins placed by automatic annotation (unreviewed entries).

Sub-pathway: ppGpp from GTP
Step 1 of 2: GTP diphosphokinase (EC 2.7.6.5). Genes: SAMN02745116_01948 (A0A1T4PWH2)
  GTP + ATP = guanosine 3'-diphosphate 5'-triphosphate + AMP [RHEA:22088]

Not placed at a step:
Other members. Genes: SAMN02745116_00454 (A0A1T4KZQ7)
